# sctr
Organism: Xenopus tropicalis

Ligands in cell-cell communication lists:
adcyap1: listed by ConnectomeDB2025; inferred from the human pair; PMID 1335692
sct: listed by ConnectomeDB2025; inferred from the human pair; PMID 7612008, 7782300, 8579602, 9437714, 9440501
vip: listed by ConnectomeDB2025; inferred from the human pair; PMID 1646711